# Amino acid metabolism > biosynthesis > glutamate family > histidine > imidazoleglycerol-phosphate dehydratase

Organism: Triticum turgidum
Source: MapMan bin assignment (PLAZA 5.0)

Genes assigned to this bin (3):
- TRITD4Bv1G026970
- TRITD2Av1G259250
- TRITD2Bv1G221990

Identifier: 4.1.1.2.6
Parent bin: Amino acid metabolism > biosynthesis > glutamate family > histidine
